DNA replication - Papilio xuthus (Asian swallowtail)
KEGG pathway pxu03030
Organism: Papilio xuthus (Asian swallowtail) (Eukaryotes > Animals > Insects > Lepidoptera)
Genes are placed on KEGG's reference pathway by orthology. The organism may not use every step.
Class: Genetic Information Processing > Replication and repair

## Genes
  mtSSB (106123329): single-stranded DNA-binding protein, mitochondrial [K03111]
  rnh1 (106117502): ribonuclease H1 [K03469; EC 3.1.26.4]
  RpA-70 (106116024): replication protein A 70 kDa DNA-binding subunit [K07466]
  Pcna (106125148): proliferating cell nuclear antigen [K04802]
  Dna2 (106118021): DNA replication ATP-dependent helicase/nuclease DNA2 isoform X1 [K10742; EC 5.6.2.3, 3.1.-.-]
  Fen1 (106121032): flap endonuclease 1 [K04799; EC 3.1.-.-]
  DNAlig1 (106116122): DNA ligase 1 [K10747; EC 6.5.1.1, 6.5.1.6, 6.5.1.7]
  DNApol-alpha180 (106118319): DNA polymerase alpha catalytic subunit [K02320; EC 2.7.7.7]
  DNApol-alpha73 (106120201): DNA polymerase alpha subunit B isoform X1 [K02321]
  DNApol-alpha50 (106128401): uncharacterized protein LOC106128401 [K02684; EC 2.7.7.102]
  106127673: DNA primase large subunit [K02685]
  PolD1 (106128439): DNA polymerase delta catalytic subunit [K02327; EC 2.7.7.7]
  PolD2 (106121043): DNA polymerase delta small subunit [K02328]
  106122480: DNA polymerase delta subunit 3-like [K03504]
  DNApol-epsilon255 (106120243): DNA polymerase epsilon catalytic subunit A [K02324; EC 2.7.7.7]
  DNApol-epsilon58 (106115284): DNA polymerase epsilon subunit 2 [K02325; EC 2.7.7.7]
  Chrac-14 (106125777): DNA polymerase epsilon subunit 3 [K02326; EC 2.7.7.7]
  PolE4 (106125364): DNA polymerase epsilon subunit 4 [K03506; EC 2.7.7.7]
  Mcm2 (106116802): DNA replication licensing factor Mcm2 [K02540; EC 5.6.2.3]
  Mcm3 (106117861): DNA replication licensing factor Mcm3 [K02541; EC 5.6.2.3]
  dpa (106114496): DNA replication licensing factor MCM4 [K02212; EC 5.6.2.3]
  Mcm5 (106120367): DNA replication licensing factor Mcm5 [K02209; EC 5.6.2.3]
  Mcm6 (106116447): DNA replication licensing factor Mcm6 [K02542; EC 5.6.2.3]
  Mcm7 (106118116): DNA replication licensing factor Mcm7 [K02210; EC 5.6.2.3]
  RPA2 (106115829): replication protein A 32 kDa subunit [K10739]
  Gnf1 (106114695): replication factor C subunit 1 isoform X1 [K10754]
  106117251: replication factor C subunit 4 [K10755]
  RfC4 (106120631): replication factor C subunit 2 [K10755]
  106116052: replication factor C subunit 5 [K10756]
  RfC38 (106121939): replication factor C subunit 3 [K10756]
  106121942: ribonuclease H2 subunit A [K10743; EC 3.1.26.4]
  106117252: ribonuclease H2 subunit B [K10744]
  106114643: uncharacterized protein LOC106114643 [K10745]
